NAD Metabolism in Polaromonas naphthalenivorans CJ2
Subsystem of EMBL GEMs Polaromonas naphthalenivorans CJ2, a genome-scale metabolic model of Polaromonas naphthalenivorans CJ2. It holds 4 reactions and 4 genes.
The model file names no subsystems; reactions are grouped by the subsystem or pathway that their identifiers have in BiGG, VMH, KEGG or MetaCyc, so a group may be only a fragment of its pathway.

1. Nicotinate-mononucleotide adenylyltransferase, EC 6.3.5.1
   ATP + Deamino-NAD+ + L-Glutamine + H2O → AMP + L-Glutamate + H+ + NAD+ + Diphosphate  (cytosol)
   Genes: WP_011801108.1 or WP_011803080.1 or WP_011803179.1

2. Nicotinamide ribonucleotide phosphohydrolase, EC 3.1.3.5
   H2O + NMN → Phosphate + N Ribosylnicotinamide C11H15N2O5  (cytosol)
   Genes: WP_011800053.1

3. Nicotinate D-ribonucleotide synthase (ATP), EC 2.7.1.173
   ATP + Nicotinate D-ribonucleoside → ADP + H+ + Nicotinate D-ribonucleotide  (cytosol)
   Genes: WP_011800053.1

4. 5'-nucleotidase, EC 3.1.3.5
   H2O + Nicotinate D-ribonucleotide → Phosphate + Nicotinate D-ribonucleoside  (cytosol)

Genes: WP_011801108.1, WP_011803080.1, WP_011803179.1, WP_011800053.1